# mRNA surveillance pathway - Gossypium arboreum (tree cotton)
KEGG pathway gab03015
Organism: Gossypium arboreum (tree cotton) (Eukaryotes > Plants > Eudicots > Mallow family)
Projected from a reference pathway through KEGG orthologs, so not all of it need apply to this organism.
Class: Genetic Information Processing > Translation

The mRNA surveillance pathway is a quality control mechanism that detects and degrades abnormal mRNAs. These pathways include nonsense-mediated mRNA decay (NMD), nonstop mRNA decay (NSD), and no-go decay (NGD). NMD is a mechanism that eliminates mRNAs containing premature translation-termination codons (PTCs). In vertebrates, PTCs trigger efficient NMD when located upstream of an exon junction complex (EJC). Upf3, together with Upf1 and Upf2, may signal the presence of the PTC to the 5'end of the transcript, resulting in decapping and rapid exonucleolytic digestion of the mRNA. In the NSD pathway, which targets mRNAs lacking termination codons, the ribosome is believed to translate through the 3' untranslated region and stall at the end of the poly(A) tail. NSD involves an eRF3-like protein, Ski7p, which is hypothesized to bind the empty A site of the ribosome and recruit the exosome to degrade the mRNA from the 3' end. NGD targets mRNAs with stalls in translation elongation for endonucleolytic cleavage in a process involving the Dom34 and Hbs1 proteins.

Interactions and regulation (reference wiring, genes placed by orthology):
- Key: -> activation, -| inhibition, => induced expression, =| repressed expression, --- binding, -+- dissociation, ..> indirect effect, -/- lost interaction, ... state change.
- 108453488 [NCBP1] --- 108476096 [NCBP2]; 108456989 [UPF1]/108469767 [UPF1]/108483064 [UPF1]
- 108468872 [NUDT21] group (108468872 [NUDT21], 108486410 [NUDT21], 108486671 [NUDT21], 108461538 [NUDT21]) --- 108479213 [CPSF6_7]/108453614 [CPSF6_7]/108460456 [CPSF6_7]
- 108458267 [CLP1] --- 108486438 [PCF11] group (108486438 [PCF11], 108460635 [PCF11], 108453523 [PCF11], 108453267 [PCF11])
- the complex of 108464316 [CPSF3] + 108479498 [CPSF2] + 108489278 [CPSF1] + 108479519 [CPSF4]/108486484 [CPSF4] --- the complex of 108489265 [PFS2] + 108487524 [WDR82]/108467723 [WDR82] + 108451666 [MPE1]/108450849 [MPE1] + 108473075 [PPP1C] group (108473075 [PPP1C], 108480369 [PPP1C], 108472626 [PPP1C], 108469813 [PPP1C], 108486997 [PPP1C], 108474824 [PPP1C], 108457248 [PPP1C], 108459241 [PPP1C], 108464289 [PPP1C], 108464968 [PPP1C], 108464433 [PPP1C]) + 108450475 [SSU72]
- 108467197 [SYMPK]/108452984 [SYMPK] --- the complex of 108469521 [CSTF1] + 108479834 [CSTF2]/108486230 [CSTF2] + 108486072 [CSTF3]
- 108476175 [MSI] group (108476175 [MSI], 108479529 [MSI], 108483540 [MSI], 108475023 [MSI], 108483911 [MSI], 108484141 [MSI], 108453645 [MSI], 108470151 [MSI], 108471207 [MSI], 108475912 [MSI], 108485867 [MSI], 108489039 [MSI], 108471132 [MSI], 108475993 [MSI], 108453795 [MSI], 108463935 [MSI]) --- 108483204 [PABPC] group (108483204 [PABPC], 108486035 [PABPC], 108475983 [PABPC], 108489732 [PABPC], 108452578 [PABPC], 108472838 [PABPC], 108456024 [PABPC], 108485439 [PABPC], 108476934 [PABPC], 108486430 [PABPC], 108483665 [PABPC])
- 108483370 [ETF1] group (108483370 [ETF1], 108465867 [ETF1], 108464205 [ETF1], 108464393 [ETF1]) --- the complex of 108456989 [UPF1]/108469767 [UPF1]/108483064 [UPF1] + 108486160 [UPF2] + 108474472 [UPF3]/108479203 [UPF3]/108460965 [UPF3]
- the complex of 108456989 [UPF1]/108469767 [UPF1]/108483064 [UPF1] + 108486160 [UPF2] + 108474472 [UPF3]/108479203 [UPF3]/108460965 [UPF3] --- 108457007 [ERF3]/108456608 [ERF3]
- 108457007 [ERF3]/108456608 [ERF3] --- 108483204 [PABPC] group
- 108489099 [SMG1] --- 108467200 [PPP2C] group (108467200 [PPP2C], 108469780 [PPP2C], 108476636 [PPP2C], 108466976 [PPP2C], 108489960 [PPP2C], 108458472 [PPP2C], 108460688 [PPP2C], 108460796 [PPP2C], 108451238 [PPP2C], 108464331 [PPP2C], 108479639 [PPP2R1], 108467183 [PPP2R1], 108456738 [PPP2R1], 108464346 [PPP2R1], 108479170 [PPP2R2], 108467089 [PPP2R2], 108489606 [PPP2R2], 108457210 [PPP2R2], 108486387 [PPP2R2], 108459668 [PPP2R2], 108457470 [PPP2R2], 108453316 [PPP2R2], 108489542 [PPP2R3], 108473866 [PPP2R3], 108467704 [PPP2R3], 108487170 [PPP2R3], 108454246 [PPP2R3], 108457330 [PPP2R3], 108463907 [PPP2R3], 108473911 [PPP2R5], 108478491 [PPP2R5], 108470418 [PPP2R5], 108481759 [PPP2R5], 108483910 [PPP2R5], 108477599 [PPP2R5], 108457053 [PPP2R5], 108489793 [PPP2R5], 108456155 [PPP2R5], 108469062 [PPP2R5], 108473704 [PPP2R5], 108457224 [PPP2R5], 108458024 [PPP2R5], 108464002 [PPP2R5], 108464079 [PPP2R5], 108451762 [PPP2R5], 108460825 [PPP2R5], 108465034 [PPP2R5]); 108457047 [SMG7] group (108457047 [SMG7], 108457482 [SMG7], 108453047 [SMG7], 108453255 [SMG7])
- 108489099 [SMG1] -> 108456989 [UPF1]/108469767 [UPF1]/108483064 [UPF1] (phosphorylation, binding/association)
- 108457047 [SMG7] group --- 108456989 [UPF1]/108469767 [UPF1]/108483064 [UPF1]
- 108473580 [HBS1]/108486543 [HBS1] --- 108470267 [PELO]

Genes:
- 108453488: nuclear cap-binding protein subunit 1 [K12882]
- 108476096: nuclear cap-binding protein subunit 2 [K12883]
- 108474472: regulator of nonsense transcripts UPF3-like isoform X1 [K14328]
- 108479203: regulator of nonsense transcripts UPF3-like [K14328]
- 108460965: regulator of nonsense transcripts UPF3 isoform X1 [K14328]
- 108457087: RNA-binding protein 8A-like [K12876]
- 108450326: RNA-binding protein 8A-like [K12876]
- 108452949: RNA-binding protein 8A-like [K12876]
- 108478679: protein mago nashi homolog [K12877]
- 108459315: protein mago nashi homolog [K12877]
- 108461752: protein mago nashi homolog [K12877]
- 108476621: eukaryotic initiation factor 4A-3 [K13025; EC 5.6.2.7]
- 108480198: eukaryotic initiation factor 4A-3-like [K13025; EC 5.6.2.7]
- 108459884: eukaryotic initiation factor 4A-3-like [K13025; EC 5.6.2.7]
- 108464448: eukaryotic initiation factor 4A-3 [K13025; EC 5.6.2.7]
- 108471172: histone deacetylase complex subunit SAP18 [K14324]
- 108483810: pinin [K13114]
- 108478007: uncharacterized protein LOC108478007 [K12875]
- 108466554: apoptotic chromatin condensation inducer in the nucleus-like isoform X1 [K12875]
- 108466555: apoptotic chromatin condensation inducer in the nucleus-like [K12875]
- 108464587: LOW QUALITY PROTEIN: serine/arginine-rich splicing factor SR45-like [K14325]
- 108461781: serine/arginine-rich splicing factor SR45-like [K14325]
- 108483602: THO complex subunit 4A-like [K12881]
- 108483680: THO complex subunit 4D-like [K12881]
- 108470232: THO complex subunit 4A-like [K12881]
- 108486619: THO complex subunit 4A-like [K12881]
- 108458272: THO complex subunit 4A-like [K12881]
- 108455372: THO complex subunit 4A-like [K12881]
- 108482734: DEAD-box ATP-dependent RNA helicase 38-like [K18655; EC 5.6.2.7]
- 108465691: DEAD-box ATP-dependent RNA helicase 38-like [K18655; EC 5.6.2.7]
- 108454282: DEAD-box ATP-dependent RNA helicase 38-like [K18655; EC 5.6.2.7]
- 108463222: DEAD-box ATP-dependent RNA helicase 38-like [K18655; EC 5.6.2.7]
- 108457791: protein GLE1 isoform X1 [K18723]
- 108470293: DEAD-box ATP-dependent RNA helicase 56-like [K12812; EC 5.6.2.7]
- 108473856: DEAD-box ATP-dependent RNA helicase 56-like [K12812; EC 5.6.2.7]
- 108489629: DEAD-box ATP-dependent RNA helicase 56-like isoform X1 [K12812; EC 5.6.2.7]
- 108486679: DEAD-box ATP-dependent RNA helicase 56 [K12812; EC 5.6.2.7]
- 108464310: DEAD-box ATP-dependent RNA helicase 56-like [K12812; EC 5.6.2.7]
- 108474746: partner of Y14 and mago-like isoform X1 [K14294]
- 108466510: partner of Y14 and mago-like [K14294]
- 108486311: serine/arginine repetitive matrix protein 1 isoform X1 [K13171]
- 108467315: mRNA-capping enzyme [K13917; EC 2.7.7.50, 3.6.1.74]
- 108473646: mRNA-capping enzyme-like [K13917; EC 2.7.7.50, 3.6.1.74]
- 108482375: mRNA cap guanine-N7 methyltransferase 1-like [K00565; EC 2.1.1.56]
- 108487143: mRNA cap guanine-N7 methyltransferase 2 [K00565; EC 2.1.1.56]
- 108464301: mRNA cap guanine-N7 methyltransferase 1 isoform X1 [K00565; EC 2.1.1.56]
- 108483440: transcription initiation factor TFIID subunit 15b-like isoform X1 [K13098]
- 108483519: transcription initiation factor TFIID subunit 15b-like [K13098]
- 108480804: polyadenylate-binding protein 1-like [K14396]
- 108467172: polyadenylate-binding protein 2 isoform X1 [K14396]
- 108476794: polyadenylate-binding protein 2-like [K14396]
- 108476807: polyadenylate-binding protein 1-like isoform X1 [K14396]
- 108461186: polyadenylate-binding protein 2-like [K14396]
- 108454812: polyadenylate-binding protein 1-like [K14396]
- 108468872: pre-mRNA cleavage factor Im 25 kDa subunit 2 [K14397]
- 108486410: pre-mRNA cleavage factor Im 25 kDa subunit 1-like [K14397]
- 108486671: pre-mRNA cleavage factor Im 25 kDa subunit 1-like [K14397]
- 108461538: pre-mRNA cleavage factor Im 25 kDa subunit 2-like [K14397]
- 108479213: LOW QUALITY PROTEIN: cleavage and polyadenylation specificity factor subunit CG7185-like [K14398]
- 108453614: uncharacterized PE-PGRS family protein PE_PGRS54-like [K14398]
- 108460456: cleavage and polyadenylation specificity factor subunit CG7185 [K14398]
- 108475450: nuclear poly(A) polymerase 3 isoform X1 [K14376; EC 2.7.7.19]
- 108456934: nuclear poly(A) polymerase 4-like [K14376; EC 2.7.7.19]
- 108453205: nuclear poly(A) polymerase 1 [K14376; EC 2.7.7.19]
- 108450597: nuclear poly(A) polymerase 4-like isoform X1 [K14376; EC 2.7.7.19]
- 108455493: nuclear poly(A) polymerase 4-like [K14376; EC 2.7.7.19]
- 108458267: protein CLP1 homolog [K14399; EC 2.7.1.78]
- 108486438: polyadenylation and cleavage factor homolog 4 isoform X1 [K14400]
- 108460635: polyadenylation and cleavage factor homolog 4-like [K14400]
- 108453523: polyadenylation and cleavage factor homolog 4-like [K14400]
- 108453267: polyadenylation and cleavage factor homolog 4-like isoform X1 [K14400]
- 108489278: cleavage and polyadenylation specificity factor subunit 1 isoform X1 [K14401]
- 108479498: cleavage and polyadenylation specificity factor subunit 2 [K14402]
- 108464316: cleavage and polyadenylation specificity factor subunit 3-I [K14403; EC 3.1.27.-]
- 108479519: 30-kDa cleavage and polyadenylation specificity factor 30 [K14404]
- 108486484: homeobox protein 4 [K14404]
- 108451666: E3 ubiquitin-protein ligase RBBP6-like [K15541]
- 108450849: E3 ubiquitin-protein ligase RBBP6-like [K15541]
- 108489265: flowering time control protein FY isoform X1 [K15542]
- 108487524: WD repeat-containing protein 82 [K14962]
- 108467723: WD repeat-containing protein 82-B [K14962]
- 108473075: serine/threonine-protein phosphatase PP1-like [K06269; EC 3.1.3.16]
- 108480369: serine/threonine-protein phosphatase PP1 isozyme 2 isoform X1 [K06269; EC 3.1.3.16]
- 108472626: serine/threonine-protein phosphatase PP1 isozyme 9-like [K06269; EC 3.1.3.16]
- 108469813: serine/threonine-protein phosphatase PP1 isozyme 9 isoform X1 [K06269; EC 3.1.3.16]
- 108486997: serine/threonine-protein phosphatase PP1 isozyme 2 isoform X1 [K06269; EC 3.1.3.16]
- 108474824: serine/threonine-protein phosphatase PP1 isozyme 2-like [K06269; EC 3.1.3.16]
- 108457248: serine/threonine-protein phosphatase PP1 isozyme 3-like [K06269; EC 3.1.3.16]
- 108459241: serine/threonine-protein phosphatase PP1 [K06269; EC 3.1.3.16]
- 108464289: serine/threonine-protein phosphatase PP1 isozyme 4 [K06269; EC 3.1.3.16]
- 108464968: serine/threonine-protein phosphatase PP1 isoform X1 [K06269; EC 3.1.3.16]
- 108464433: serine/threonine-protein phosphatase PP1-like [K06269; EC 3.1.3.16]
- 108450475: RNA polymerase II subunit A C-terminal domain phosphatase SSU72 [K15544; EC 3.1.3.16]
- 108469521: cleavage stimulation factor subunit 50 isoform X1 [K14406]
- 108479834: cleavage stimulating factor 64 isoform X1 [K14407]
- 108486230: cleavage stimulating factor 64-like isoform X1 [K14407]
- 108486072: cleavage stimulation factor subunit 77 isoform X1 [K14408]
- 108467197: uncharacterized protein LOC108467197 isoform X1 [K06100]
- 108452984: uncharacterized protein LOC108452984 isoform X1 [K06100]
- 108476175: heterogeneous nuclear ribonucleoprotein 1-like [K14411]
- 108479529: heterogeneous nuclear ribonucleoprotein A2 homolog 2 isoform X1 [K14411]
- 108483540: heterogeneous nuclear ribonucleoprotein 1 isoform X1 [K14411]
- 108475023: RNA-binding protein 1-like [K14411]
- 108483911: heterogeneous nuclear ribonucleoprotein 1-like [K14411]
- 108484141: RNA-binding protein 1 [K14411]
- 108453645: heterogeneous nuclear ribonucleoprotein 1-like [K14411]
- 108470151: heterogeneous nuclear ribonucleoprotein 1-like [K14411]
- 108471207: heterogeneous nuclear ribonucleoprotein 1-like isoform X1 [K14411]
- 108475912: heterogeneous nuclear ribonucleoprotein 1-like [K14411]
- 108485867: heterogeneous nuclear ribonucleoprotein 1-like [K14411]
- 108489039: heterogeneous nuclear ribonucleoprotein 1-like [K14411]
- 108471132: heterogeneous nuclear ribonucleoprotein 1 isoform X1 [K14411]
- 108475993: heterogeneous nuclear ribonucleoprotein 1-like [K14411]
- 108453795: heterogeneous nuclear ribonucleoprotein 1 [K14411]
- 108463935: heterogeneous nuclear ribonucleoprotein 1-like [K14411]
- 108483204: polyadenylate-binding protein 2-like [K13126]
- 108486035: polyadenylate-binding protein 8-like [K13126]
- 108475983: polyadenylate-binding protein 8-like [K13126]
- 108489732: polyadenylate-binding protein 6-like isoform X1 [K13126]
- 108452578: polyadenylate-binding protein 2-like [K13126]
- 108472838: polyadenylate-binding protein 7-like [K13126]
- 108456024: polyadenylate-binding protein 7-like [K13126]
- 108485439: polyadenylate-binding protein 3 [K13126]
- 108476934: 30S ribosomal protein 2, chloroplastic [K13126]
- 108486430: polyadenylate-binding protein 2-like [K13126]
- 108483665: polyadenylate-binding protein 2-like isoform X1 [K13126]
- 108483370: eukaryotic peptide chain release factor subunit 1-3-like [K03265]
- 108465867: eukaryotic peptide chain release factor subunit 1-3-like [K03265]
- 108464205: eukaryotic peptide chain release factor subunit 1-3 [K03265]
- 108464393: eukaryotic peptide chain release factor subunit 1-3-like [K03265]
- 108457007: eukaryotic peptide chain release factor GTP-binding subunit ERF3A-like [K03267]
- 108456608: eukaryotic peptide chain release factor GTP-binding subunit ERF3A-like [K03267]
- 108456989: regulator of nonsense transcripts 1 homolog [K14326; EC 5.6.2.5, 5.6.2.3]
- 108469767: regulator of nonsense transcripts 1 homolog [K14326; EC 5.6.2.5, 5.6.2.3]
- 108483064: regulator of nonsense transcripts 1 homolog [K14326; EC 5.6.2.5, 5.6.2.3]
- 108486160: regulator of nonsense transcripts UPF2 [K14327]
- 108489099: uncharacterized protein LOC108489099 isoform X1 [K08873; EC 2.7.11.1]
- 108457047: protein SMG7 isoform X1 [K14409]
- 108457482: protein SMG7-like [K14409]
- 108453047: protein SMG7-like isoform X1 [K14409]
- 108453255: protein SMG7-like isoform X1 [K14409]
- 108467200: serine/threonine-protein phosphatase PP2A-3 catalytic subunit-like [K04382; EC 3.1.3.16]
- 108469780: serine/threonine-protein phosphatase PP2A-2 catalytic subunit-like [K04382; EC 3.1.3.16]
- 108476636: serine/threonine-protein phosphatase PP2A catalytic subunit-like [K04382; EC 3.1.3.16]
- 108466976: serine/threonine-protein phosphatase PP2A-2 catalytic subunit isoform X1 [K04382; EC 3.1.3.16]
- 108489960: serine/threonine-protein phosphatase PP2A-2 catalytic subunit-like [K04382; EC 3.1.3.16]
- 108458472: serine/threonine-protein phosphatase PP2A-3 catalytic subunit [K04382; EC 3.1.3.16]
- 108460688: serine/threonine-protein phosphatase PP2A-2 catalytic subunit-like [K04382; EC 3.1.3.16]
- 108460796: serine/threonine-protein phosphatase PP2A catalytic subunit [K04382; EC 3.1.3.16]
- 108451238: serine/threonine-protein phosphatase PP2A-2 catalytic subunit-like [K04382; EC 3.1.3.16]
- 108464331: serine/threonine-protein phosphatase PP2A catalytic subunit-like [K04382; EC 3.1.3.16]
- 108479639: serine/threonine-protein phosphatase 2A 65 kDa regulatory subunit A beta isoform-like [K03456]
- 108467183: serine/threonine-protein phosphatase 2A 65 kDa regulatory subunit A beta isoform-like [K03456]
- 108456738: serine/threonine-protein phosphatase 2A 65 kDa regulatory subunit A beta isoform [K03456]
- 108464346: serine/threonine-protein phosphatase 2A 65 kDa regulatory subunit A beta isoform [K03456]
- 108479170: serine/threonine protein phosphatase 2A 55 kDa regulatory subunit B beta isoform-like [K04354]
- 108467089: serine/threonine protein phosphatase 2A 55 kDa regulatory subunit B beta isoform-like isoform X1 [K04354]
- 108489606: serine/threonine protein phosphatase 2A 55 kDa regulatory subunit B beta isoform isoform X1 [K04354]
- 108457210: serine/threonine protein phosphatase 2A 55 kDa regulatory subunit B beta isoform-like isoform X1 [K04354]
- 108486387: serine/threonine protein phosphatase 2A 55 kDa regulatory subunit B beta isoform-like [K04354]
- 108459668: serine/threonine protein phosphatase 2A 55 kDa regulatory subunit B beta isoform-like isoform X1 [K04354]
- 108457470: serine/threonine protein phosphatase 2A 55 kDa regulatory subunit B beta isoform-like isoform X1 [K04354]
- 108453316: serine/threonine protein phosphatase 2A 55 kDa regulatory subunit B beta isoform isoform X1 [K04354]
- 108489542: serine/threonine protein phosphatase 2A regulatory subunit B''beta-like isoform X1 [K11583]
- 108473866: serine/threonine protein phosphatase 2A regulatory subunit B''beta-like [K11583]
- 108467704: serine/threonine protein phosphatase 2A regulatory subunit B''beta-like [K11583]
- 108487170: serine/threonine protein phosphatase 2A regulatory subunit B''alpha-like [K11583]
- 108454246: probable serine/threonine-protein phosphatase 2A regulatory subunit B'' subunit TON2 [K11583]
- 108457330: serine/threonine protein phosphatase 2A regulatory subunit B''alpha-like isoform X1 [K11583]
- 108463907: probable serine/threonine protein phosphatase 2A regulatory subunit B''delta isoform X1 [K11583]
- 108473911: serine/threonine protein phosphatase 2A 59 kDa regulatory subunit B' gamma isoform-like isoform X1 [K11584]
- 108478491: serine/threonine protein phosphatase 2A 57 kDa regulatory subunit B' beta isoform-like [K11584]
- 108470418: serine/threonine protein phosphatase 2A 57 kDa regulatory subunit B' beta isoform-like [K11584]
- 108481759: serine/threonine protein phosphatase 2A 57 kDa regulatory subunit B' beta isoform-like [K11584]
- 108483910: serine/threonine protein phosphatase 2A 57 kDa regulatory subunit B' iota isoform-like [K11584]
- 108477599: serine/threonine protein phosphatase 2A 57 kDa regulatory subunit B' beta isoform-like [K11584]
- 108457053: serine/threonine protein phosphatase 2A 57 kDa regulatory subunit B' theta isoform-like [K11584]
- 108489793: serine/threonine protein phosphatase 2A 59 kDa regulatory subunit B' eta isoform-like [K11584]
- 108456155: serine/threonine protein phosphatase 2A 57 kDa regulatory subunit B' iota isoform-like [K11584]
- 108469062: serine/threonine protein phosphatase 2A 57 kDa regulatory subunit B' iota isoform [K11584]
- 108473704: serine/threonine protein phosphatase 2A 57 kDa regulatory subunit B' theta isoform-like [K11584]
- 108457224: serine/threonine protein phosphatase 2A 57 kDa regulatory subunit B' iota isoform-like [K11584]
- 108458024: serine/threonine protein phosphatase 2A 57 kDa regulatory subunit B' beta isoform-like [K11584]
- 108464002: serine/threonine protein phosphatase 2A 57 kDa regulatory subunit B' iota isoform-like [K11584]
- 108464079: serine/threonine protein phosphatase 2A 57 kDa regulatory subunit B' theta isoform-like [K11584]
- 108451762: serine/threonine protein phosphatase 2A 59 kDa regulatory subunit B' gamma isoform-like [K11584]
- 108460825: serine/threonine protein phosphatase 2A 57 kDa regulatory subunit B' theta isoform-like [K11584]
- 108465034: serine/threonine protein phosphatase 2A 57 kDa regulatory subunit B' beta isoform-like [K11584]
- 108473580: HBS1-like protein isoform X1 [K14416]
- 108486543: HBS1-like protein isoform X1 [K14416]
- 108470267: protein PELOTA 1 isoform X1 [K06965]

Related pathways:
- Nucleocytoplasmic transport; RNA degradation; Spliceosome
